Organism: Oryza longistaminata

Inferred computationally, by protein orthology, from the curated rice pathway; names of forms and residue numbers follow that pathway's proteins.

Steps (the source gives no order; links and order are inferred where one step's product is used by another):

Step 1: NPR1/NH1 activated by SA and Cu2+
Equation: Cu2+ + ST + KN538748.1_FG011 → activated NPR1/NH1
Location: cytosol
Where:
  ST = salicylate
  activated NPR1/NH1 = complex of Cu2+, ST, KN538748.1_FG011
Next: step 2

Step 2: Nuclear uptake of activated NPR1/NH1
Equation: activated NPR1/NH1 [cytosol] → activated NPR1/NH1 [nucleoplasm]
Next: step 3

Step 3: TGA2/4 like binds activated NPR1/NH1
Equation: activated NPR1/NH1 + TGA2/4 like → TGA/activated NPR1
Location: nucleoplasm
Where:
  TGA2/4 like = any of KN539386.1_FG002, KN543297.1_FG002, KN539240.1_FG013, KN538883.1_FG024, KN538699.1_FG082, KN538780.1_FG007
  TGA/activated NPR1 = complex of activated NPR1/NH1, TGA2/4 like
Next: step 4

Step 4: SSN2 binds TGA/activated NPR1
Equation: KN538742.1_FG013 + TGA/activated NPR1 → TGA/NPR1/SSN2 complex
Location: nucleoplasm
Where:
  TGA/NPR1/SSN2 complex = complex of TGA/activated NPR1, KN538742.1_FG013

Step 5: Cu2+ Salicylic acid activate NPR3/NPR4
Equation: KN541448.1_FG002 + Cu2+ + ST → activated NPR3/NPR4
Location: cytosol
Where:
  activated NPR3/NPR4 = complex of Cu2+, ST, KN541448.1_FG002
Next: step 6

Step 6: Proteasomal degradation of OsNH1/NPR1 like
Inputs: KN538748.1_FG011
Location: cytosol
Positive regulators: activated NPR3/NPR4

Step 7: Transcription of JAZ8 like
Outputs: JAZ8 like
Location: nucleoplasm
Where:
  JAZ8 like = any of KN539300.1_FG003, KN538933.1_FG012

Step 8: Transcription of OSNAC4
Outputs: KN541005.1_FG005
Location: nucleoplasm

Step 9: Transcription of HSF1
Outputs: KN540070.1_FG004
Location: nucleoplasm

Step 10: Transcription of WRKY 13
Outputs: KN539095.1_FG006
Location: nucleoplasm

Step 11: Transcription of WRKY62
Outputs: KN540132.1_FG002
Location: nucleoplasm
Positive regulators: Phosphorylated WRKY 45

Step 12: SA binds and activates OsMPK6
Equation: ST + KN541760.1_FG004 → activated MPK6
Location: cytosol
Where:
  activated MPK6 = complex of ST, KN541760.1_FG004

Step 13: SNI1 dissociates from CBNAC
Equation: SNI1/CBNAC complex → CBNAC like + KN540630.1_FG002
Location: nucleoplasm
Where:
  SNI1/CBNAC complex = complex of CBNAC like, KN540630.1_FG002
  CBNAC like = any of KN538681.1_FG098, KN540630.1_FG001

Step 14: Homologous recombination DNA repair (BRCA2A like)
Equation: KN539827.1_FG008 + DNA breakage → Homologous recombination/ DNA repair
Location: nucleoplasm

Step 15: Homologous recombiantion DNA repair (RAD51)
Equation: KN538840.1_FG036 + DNA breakage → Homologous recombination/ DNA repair
Location: nucleoplasm
Positive regulators: salicylate

Step 16: Nuclear uptake of EDs1/PAD4 complex
Equation: EDS1/PAD4 complex [cytosol] → EDS1/PAD4 complex [nucleoplasm]
Where:
  EDS1/PAD4 complex = complex of KN538683.1_FG039, Ghost homologue of PAD4/EDS1 (Os09g0392100)

Participating genes (22): KN538681.1_FG098, KN538683.1_FG039, KN538699.1_FG082, KN538742.1_FG013, KN538748.1_FG011, KN538780.1_FG007, KN538840.1_FG036, KN538883.1_FG024, KN538933.1_FG012, KN539095.1_FG006, KN539240.1_FG013, KN539300.1_FG003, KN539386.1_FG002, KN539827.1_FG008, KN540070.1_FG004, KN540132.1_FG002, KN540630.1_FG001, KN540630.1_FG002, KN541005.1_FG005, KN541448.1_FG002, KN541760.1_FG004, KN543297.1_FG002

Pathway: Salicylic acid signaling
Plant Reactome R-OLO-6788019

Part of: Hormone signaling, transport, and metabolism